Quorum sensing - Serratia marcescens WW4
KEGG pathway smw02024
Organism: Serratia marcescens WW4 (Prokaryotes > Bacteria > Enterobacteria > Serratia)
Genes are placed on KEGG's reference pathway by orthology. The organism may not use every step.
Class: Cellular Processes > Cellular community - prokaryotes

Quorum sensing (QS) is a regulatory system that allows bacteria to share information about cell density and adjust gene expression accordingly. All QS bacteria produce and release chemical signal molecules called autoinducers (AIs) that increase in concentration as a function of cell density. The most commonly studied AIs belong to one of the following three categories: acylated homoserine lactones, also referred to as AI-1, used by Gram-negative bacteria; peptide signals, used by Gram-positive bacteria; and AI-2, used by both Gram-negative and Gram-positive bacteria. QS can be divided into at least 4 steps: production of AIs by the bacterial cell; release of AIs, either actively or passively, into the surrounding environment; recognition of AIs by specific receptors; and leading to changes in gene regulation once they exceed a threshold concentration. The processes controlled by QS include virulence, competence, conjugation, antibiotic production, motility, sporulation, and biofilm formation.

Interactions and regulation (reference wiring, genes placed by orthology)
* Key: -> activation, -| inhibition, => induced expression, =| repressed expression, --- binding, -+- dissociation, ..> indirect effect, -/- lost interaction, ... state change.
* qseC -> qseB; kdpE; glrR (phosphorylation)
* glrR =| SMWW4_v1c13080 [fusK]; SMWW4_v1c13090 [fusR] (indirect effect)
* qseB => flhD; flhC
* qseB =| SMWW4_v1c13080 [fusK]; SMWW4_v1c13090 [fusR]
* glrK -> glrR (phosphorylation)
* luxS is linked to R-THMF (relation type not given)
* SMWW4_v1c13080 [fusK] -> SMWW4_v1c13090 [fusR] (phosphorylation)
* SMWW4_v1c04970 [expR]/SMWW4_v1c46840 [expR] => SMWW4_v1c04970 [expR]/SMWW4_v1c46840 [expR]
* SMWW4_v1c04970 [expR]/SMWW4_v1c46840 [expR] =| SMWW4_v1c04970 [expR]/SMWW4_v1c46840 [expR]; rcsA/SMWW4_v1c36100 [rcsA]
* SMWW4_v1c46770 [rpfF] is linked to gmr via cis-2-Dodecenoic acid
* crp => zur

Genes
* luxS (SMWW4_v1c08320): S-ribosylhomocysteine lyase [K07173; EC 4.4.1.21]
* hfq (SMWW4_v1c03730): HF-I, host factor for RNA phage Q beta replication [K03666]
* trpE (SMWW4_v1c26770): anthranilate synthase component I [K01657; EC 4.1.3.27]
* trpG (SMWW4_v1c26780): anthranilate synthase component II [K01658; EC 4.1.3.27]
* aroF (SMWW4_v1c08440): 3-deoxy-D-arabino-heptulosonate-7-phosphate synthase, tyrosine-repressible [K01626; EC 2.5.1.54]
* aroG (SMWW4_v1c12510): 3-deoxy-D-arabino-heptulosonate-7-phosphate synthase, phenylalanine repressible [K01626; EC 2.5.1.54]
* aroH (SMWW4_v1c22010): 3-deoxy-D-arabino-heptulosonate-7-phosphate synthase, tryptophan repressible [K01626; EC 2.5.1.54]
* qseC (SMWW4_v1c40980): quorum sensing sensory histidine kinase in two-component regulatory system with QseB [K07645; EC 2.7.13.3]
* qseB (SMWW4_v1c40990): quorum sensing DNA-binding response regulator in two-component regulatory system with QseC [K07666]
* glrK (SMWW4_v1c37540): two-component system, sensor histidine kinase GlrK [K07711; EC 2.7.13.3]
* glrR (SMWW4_v1c37520): two-component system, response regulator GlrR [K07715]
* flhD (SMWW4_v1c29940): DNA-binding transcriptional dual regulator with FlhC [K02403]
* flhC (SMWW4_v1c29930): DNA-binding transcriptional dual regulator with FlhD [K02402]
* kdpE (SMWW4_v1c12090): KDP operon response regulator KdpE [K07667]
* SMWW4_v1c13080: hypothetical protein [K20263; EC 2.7.13.3]
* SMWW4_v1c13090: hypothetical protein [K20264]
* lsrK (SMWW4_v1c13610): autoinducer-2 (AI-2) kinase [K11216; EC 2.7.1.189]
* lsrG (SMWW4_v1c13620): autoinducer-2 (AI-2) degrading protein LsrG [K11530; EC 5.3.1.32]
* SMWW4_v1c32340: LuxR family transcriptional regulator [K18098]
* ydcS (SMWW4_v1c37470): spermidine/putrescine ABC transporter solute-binding protein [K02055]
* SMWW4_v1c44560: extracellular solute-binding protein [K02055]
* ydcV (SMWW4_v1c37440): spermidine/putrescine ABC transporter permease II [K02053]
* SMWW4_v1c44530: ABC transporter [K02053]
* ydcU (SMWW4_v1c37450): spermidine/putrescine ABC transporter permease I [K02054]
* SMWW4_v1c44540: ABC transporter [K02054]
* ydcT (SMWW4_v1c37460): spermidine/putrescine ABC transporter ATPase [K02052]
* SMWW4_v1c44520: ABC transporter-like protein [K02052]
* SMWW4_v1c02290: extracellular ligand-binding receptor [K01999]
* SMWW4_v1c25330: extracellular ligand-binding receptor [K01999]
* SMWW4_v1c32570: ABC-type branched-chain amino acid transport system, periplasmic component [K01999]
* livH (SMWW4_v1c02300): leucine/isoleucine/valine transporter permease LivH [K01997]
* SMWW4_v1c25290: ABC transporter [K01997]
* SMWW4_v1c32560: ABC transporter [K01997]
* livM (SMWW4_v1c02310): leucine/isoleucine/valine transporter permease LivM [K01998]
* SMWW4_v1c25300: ABC transporter [K01998]
* SMWW4_v1c32550: hypothetical protein [K01998]
* livG (SMWW4_v1c02320): leucine/isoleucine/valine transporter ATP-binding protein LivG [K01995]
* SMWW4_v1c25310: ABC transporter-like protein [K01995]
* SMWW4_v1c32540: ABC transporter-like protein [K01995]
* livF (SMWW4_v1c02330): leucine/isoleucine/valine transporter ATP-binding protein LivF [K01996]
* SMWW4_v1c25320: ABC transporter-like protein [K01996]
* SMWW4_v1c32530: ABC transporter-like protein [K01996]
* SMWW4_v1c04970: transcriptional activator protein [K19734]
* SMWW4_v1c46840: LuxR family transcriptional regulator [K19734]
* rcsA (SMWW4_v1c30750): DNA-binding transcriptional activator, co-regulator with RcsB [K07781]
* SMWW4_v1c36100: hypothetical protein [K07781]
* SMWW4_v1c46770: enoyl-CoA hydratase [K13816]
* gmr (SMWW4_v1c46760): cyclic-di-GMP phosphodiesterase [K14051; EC 3.1.4.52]
* SMWW4_v1c07330: AMP-dependent synthetase and ligase [K01897; EC 6.2.1.3]
* SMWW4_v1c24690: AMP-dependent synthetase and ligase [K01897; EC 6.2.1.3]
* fadD (SMWW4_v1c27730): acyl-CoA synthetase [K01897; EC 6.2.1.3]
* crp (SMWW4_v1c45350): DNA-binding transcriptional dual regulator [K10914]
* zur (SMWW4_v1c44250): Zn(II)-binding transcriptional repressor [K09823]
* ribA (SMWW4_v1c26510): GTP cyclohydrolase II [K01497; EC 3.5.4.25]
* ribD (SMWW4_v1c10150): riboflavin biosynthesis protein RibD [K11752; EC 3.5.4.26, 1.1.1.193]
* ydcZ (SMWW4_v1c31800): inner membrane protein, DUF606 family [K09936]
* SMWW4_v1c17590: drug efflux secretion protein [K18306]
* SMWW4_v1c17600: multidrug efflux RND transporter [K18307]
* SMWW4_v1c18060: RND efflux system outer membrane lipoprotein [K18139]
* cusC (SMWW4_v1c24720): copper/silver efflux system, outer membrane component [K18139]
* mdtP (SMWW4_v1c38640): outer membrane factor of efflux pump [K18139]
* SMWW4_v1c25100: ABC transporter periplasmic protein [K15580]
* mppA (SMWW4_v1c25970): murein tripeptide (L-ala-gamma-D-glutamyl-meso-DAP) transporter subunit [K15580]
* oppA2 (SMWW4_v1c27140): oligopeptide ABC transporter substrate-binding protein OppA2 [K15580]
* oppA1 (SMWW4_v1c27150): oligopeptide ABC transporter substrate-binding protein OppA1 [K15580]
* oppB (SMWW4_v1c27130): oligopeptide ABC transporter permease OppB [K15581]
* oppC (SMWW4_v1c27120): oligopeptide ABC transporter permease OppC [K15582]
* oppD (SMWW4_v1c27110): oligopeptide ABC transporter ATP-binding protein OppD [K15583]
* oppF (SMWW4_v1c27100): oligopeptide ABC transporter ATP-binding protein OppF [K10823]
* SMWW4_v1c04860: ABC transporter periplasmic protein [K02035]
* SMWW4_v1c28680: oligopeptide ABC transport system oligopeptide-binding component [K02035]
* SMWW4_v1c29050: ABC transporter periplasmic protein [K02035]
* SMWW4_v1c29100: ABC transporter periplasmic protein [K02035]
* SMWW4_v1c32010: ABC transporter periplasmic protein [K02035]
* SMWW4_v1c28670: peptide ABC transporter permease [K02033]
* SMWW4_v1c29090: ABC transporter [K02033]
* SMWW4_v1c32000: ABC transporter [K02033]
* SMWW4_v1c28660: putative oligopeptide ABC transporter, permease protein AppC [K02034]
* ddpC (SMWW4_v1c29080): D-ala-D-ala transporter subunit [K02034]
* SMWW4_v1c31990: ABC transporter [K02034]
* SMWW4_v1c28650: oligopeptide/dipeptide ABC transporter ATPase [K02031]
* SMWW4_v1c29070: ABC transporter-like protein [K02031]
* SMWW4_v1c31980: ABC transporter-like protein [K02031]
* SMWW4_v1c28640: oligopeptide/dipeptide ABC transporter ATPase [K02032]
* SMWW4_v1c29060: ABC transporter-like protein [K02032]
* yidC (SMWW4_v1c00300): membrane protein insertase [K03217]
* secE (SMWW4_v1c02740): preprotein translocase membrane subunit [K03073]
* secG (SMWW4_v1c04280): preprotein translocase subunit SecG [K03075]
* secY (SMWW4_v1c44860): preprotein translocase membrane subunit [K03076]
* yajC (SMWW4_v1c10100): preprotein translocase subunit YajC [K03210]
* secA (SMWW4_v1c07560): preprotein translocase subunit, ATPase [K03070; EC 7.4.2.8]
* ftsY (SMWW4_v1c02220): signal recognition particle receptor [K03110]
* secB (SMWW4_v1c47480): protein export chaperone [K03071]
* ffh (SMWW4_v1c08350): signal recognition particle (SRP) component with 4.5S RNA (ffs) [K03106; EC 3.6.5.4]
* SMWW4_v1c41610: phospholipase [K01114; EC 3.1.4.3]
